Organism: Dictyostelium discoideum. Proteins placed by automatic annotation (unreviewed entries).

Other members. Genes: DDB_G0272678 (Q86IF9)

Pathway: phosphatidylcholine biosynthesis (phospholipid metabolism) in Dictyostelium discoideum.
